Organism: Sequoiadendron giganteum
Source: MapMan bin assignment (PLAZA 5.0)

Genes assigned to this bin (1):
- SEGI_32119

MapMan bin: DNA damage response > homologous recombination repair (HR) > ssDNA endonuclease (COM1/SAE2)
Identifier: 14.3.7
Parent bin: DNA damage response > homologous recombination repair (HR)
